A6KJL6
Organism: Rattus norvegicus (translated from human by orthology)
Evidence: text mining, prediction, high-throughput screens or automatic expansion of pathway diagrams; not curated as such by hand
Identifier: A6KJL6

Text-mined or predicted regulation:
1. Hnf1b (Hepatocyte nuclear factor 1-beta) induces transcription of A6KJL6 [ExTRI, GEREDB; PMID 11731484, 11763995]
2. Otx2 induces transcription of A6KJL6 [ExTRI, GEREDB; PMID 11291866, 15105370]
3. Tbx2 represses transcription of A6KJL6 [ExTRI, GEREDB; PMID 17300775, 17519333]
4. Tp53 (Cellular tumor antigen p53) induces transcription of A6KJL6 [ExTRI; PMID 17050669, 21042410]
5. A0A8I5ZSJ5 induces transcription of A6KJL6 [ExTRI; PMID 17644000]
6. A0A8I6G4X0 induces transcription of A6KJL6 [ExTRI; PMID 18694563]
7. A6IGC9 induces transcription of A6KJL6 [ExTRI; PMID 15604102]
8. A6IUK8 induces transcription of A6KJL6 [ExTRI, GEREDB; PMID 17050669]
9. A6JG17 induces transcription of A6KJL6 [ExTRI; PMID 18231642]
10. A6JLE7 induces transcription of A6KJL6 [ExTRI; PMID 12121626]
11. A6JUZ0 induces transcription of A6KJL6 [GEREDB; PMID 16457994]
12. A6KHF7 induces transcription of A6KJL6 [ExTRI; PMID 19477957]
13. Arx (Homeobox protein ARX) induces transcription of A6KJL6 [ExTRI; PMID 24968361]
14. Gata6 (Transcription factor GATA-6) induces transcription of A6KJL6 [ExTRI; PMID 24415953]
15. Hoxd11 induces transcription of A6KJL6 [GEREDB; PMID 9409670]
16. Hoxd12 induces transcription of A6KJL6 [ExTRI; PMID 9409670]
17. Isl1 (Insulin gene enhancer protein ISL-1) induces transcription of A6KJL6 [ExTRI; PMID 9280061]
18. Klf5 induces transcription of A6KJL6 [ExTRI; PMID 23266329]
19. Meis3 induces transcription of A6KJL6 [GEREDB; PMID 17289013]
20. Nkx2-2 induces transcription of A6KJL6 [ExTRI; PMID 24968361]
21. Nr2f2 (COUP transcription factor 2) induces transcription of A6KJL6 [ExTRI; PMID 9280061]
22. Nr5a1 (Steroidogenic factor 1) induces transcription of A6KJL6 [ExTRI; PMID 21820362]
23. Olig1 (Oligodendrocyte transcription factor 1) induces transcription of A6KJL6 [ExTRI; PMID 12121626]
24. Pax6 (Paired box protein Pax-6) induces transcription of A6KJL6 [ExTRI; PMID 24065827]
25. Pitx1 (Pituitary homeobox 1) induces transcription of A6KJL6 [ExTRI; PMID 11152636]
26. Pou4f2 (POU domain, class 4, transcription factor 2) induces transcription of A6KJL6 [GEREDB; PMID 14973295]
27. Rara induces transcription of A6KJL6 [ExTRI; PMID 9233805]
28. Runx2 induces transcription of A6KJL6 [GEREDB; PMID 18262513]
29. Sp7 induces transcription of A6KJL6 [ExTRI; PMID 22648388]
30. Ssrp1 (FACT complex subunit SSRP1) induces transcription of A6KJL6 [ExTRI; PMID 15294861]
31. Tp63 (Tumor protein 63) induces transcription of A6KJL6 [ExTRI; PMID 17050669]
32. Tshz3 induces transcription of A6KJL6 [ExTRI; PMID 18776146]
33. Transcription factors without a cited paper, each regulates transcription of A6KJL6: A0A8I5ZMQ8, Esr1, Foxp1, Gata3, Mitf, Prdm14, Tfap2c, Zfp263 [PAZAR, DoRothEA confidence D]; A0A8I6AEB9, Cebpd, Hsf1, Kdm5b, Klf6, Mbd2, Mbd3, Nr1h2, Nr2f1, Zhx2 [ReMap, DoRothEA confidence D]; Ebf1, Nfkb1, Spi1 [ENCODE-distal]; Egr1 [JASPAR, PAZAR, DoRothEA confidence C]; Hnf4a [ARACNe-GTEx, PAZAR, DoRothEA confidence D]; Suz12 [ENCODE-proximal]